Organism: Enterocloster lavalensis. Proteins placed by automatic annotation (unreviewed entries).

Sub-pathway: 5,6,7,8-tetrahydrofolate from 7,8-dihydrofolate
Step 1 of 1: dihydrofolate reductase (EC 1.5.1.3). Genes: SAMN05216313_10630 (A0A1I0EBL9)
  (6S)-5,6,7,8-tetrahydrofolate + NADP(+) = 7,8-dihydrofolate + NADPH + H(+) [RHEA:15009]

Pathway: tetrahydrofolate biosynthesis (cofactor biosynthesis) in Enterocloster lavalensis.
